Organism: Erigeron canadensis
Source: MapMan bin assignment (PLAZA 5.0)

Genes assigned to this bin (3):
- ECA233G2557
- ECA233G5404
- ECA234G3219

MapMan bin: Cell wall organisation > hemicellulose > xyloglucan > modification and degradation > alpha-L-fucosidase (FXG)
Identifier: 21.2.1.2.7
Parent bin: Cell wall organisation > hemicellulose > xyloglucan > modification and degradation
